One subsystem of Path2Models BMID000000140639, a genome-scale metabolic model of Entamoeba dispar (strain ATCC PRA-260 / SAW760): 5 reactions and 2 genes.
The model assigns no subsystems; reactions are grouped by the KEGG pathway of their KEGG reaction, so a group may be only a fragment of its pathway. Arrows are two-way because the pipeline did not curate directions.

1. trans-3-Chloro-2-propene-1-ol:NAD+ oxidoreductase, EC 1.1.1.1
   H(+) + NADH(2-) + trans-3-Chloroallyl aldehyde <=> 3-chloroprop-2-en-1-ol + NAD(+)  (intracellular)
   Genes: EDI_342050

2. cis-3-chloro-2-propene-1-ol:NAD+ oxidoreductase, EC 1.1.1.1
   H(+) + NADH(2-) + cis-3-Chloroallyl aldehyde <=> cis-3-chloroprop-2-en-1-ol + NAD(+)  (intracellular)
   Genes: EDI_342050

3. Chloroacetaldehyde:NAD+ oxidoreductase, EC 1.2.1.-, 1.2.1.3
   2 H(+) + NADH(2-) + chloroacetate <=> chloroacetaldehyde + H2O + NAD(+)  (intracellular)
   Genes: EDI_256950

4. R05237, EC 1.2.1.3
   H2O + trans-3-Chloroallyl aldehyde <=> 2 H(+) + 3-chloroacrylate  (intracellular)
   Genes: EDI_256950

5. R05238, EC 1.2.1.3
   H2O + cis-3-Chloroallyl aldehyde <=> 2 H(+) + cis-3-Chloroacrylic acid  (intracellular)
   Genes: EDI_256950

Subsystem: Chloroalkane and chloroalkene degradation